Organism: Anaerococcus prevotii DSM 20548, genome GCF_000024105.1 (Tissierellia); 1 of 46 orthologous groups of one pathway present.

- Cas4, CRISPR/Cas system-associated exonuclease Cas4, RecB family (COG1468): APRE_RS07680 (WP_015778415.1, 851 aa)
Not found in this genome: Cas3 (COG1203), Csm5 (COG1332), Cmr4 (COG1336), Csm3 (COG1337), Cas2 (COG1343), Cas10 (COG1353), Cmr1 (COG1367), Csm2 (COG1421), Csx1 (COG1517), Cas1 (COG1518), Csm4 (COG1567), Cas6 (COG1583), Cmr6 (COG1604), Cas5 (COG1688), Cmr3 (COG1769), Cas7 (COG1857), Cas3 (COG2254), Cmr5 (COG3337), Csa3 (COG3415), Cas9 (COG3513), Cas7 (COG3649), Csm6 (COG4006), Cas4 (COG4343), Cas6a (COG5551), Cas10d (COG5930), Cas12a (COG5931), Cas3f (COG5932), Cas5f (COG5933), Cas6e (COG5934), Cas6f (COG5935), Cas7f (COG5936), Cas8a4 (COG5937), Cas8b1 (COG5938), Cas8b2 (COG5939), Cas8b3 (COG5940), Cas8c (COG5941), Cas8e (COG5942), Cas8f (COG5943), Cas8g1 (COG5944), Csb1gr7 (COG5945), Csb5gr5 (COG5946), Csc1gr5 (COG5947), Csc2gr7 (COG5948), Cse2gr11 (COG5949), Csx10gr5 (COG5950)

Pathway or system: CRISPR-Cas system.
